One subsystem of EMBL GEMs Mycobacterium lepromatosis Mx1 22A, a genome-scale metabolic model of Mycobacterium lepromatosis Mx1 22A: 7 reactions and 6 genes.
The model file names no subsystems; reactions are grouped by the subsystem or pathway that their identifiers have in BiGG, VMH, KEGG or MetaCyc, so a group may be only a fragment of its pathway.

- H+ + NADPH + O2 + Stearoyl-CoA (n-C18:0CoA) -> 2 H2O + NADP+ + Octadecenoyl-CoA (n-C18:1CoA) in the cytosol. Stearoyl CoA desaturase  n C180CoA   n C181CoA (EC 1.14.19.1), encoded by WP_045843517.1 or WP_045843655.1.
- ATP + 7 CoA + 6 FAD + 6 H2O + 6 NAD+ + Tetradecanoate (n-C14:0) -> 7 Acetyl-CoA + AMP + 6 FADH2 + 6 H+ + 6 NADH + Diphosphate in the cytosol. Fatty acid oxidation (tetradecanoate), encoded by WP_045842959.1 and WP_045843630.1 and WP_045843631.1 and WP_045843851.1.
- ATP + 9 CoA + 7 FAD + 8 H2O + 8 NAD+ + Octadecenoate (n-C18:1) -> 9 Acetyl-CoA + AMP + 7 FADH2 + 8 H+ + 8 NADH + Diphosphate in the cytosol. FAO10, encoded by WP_045842959.1 and WP_045843630.1 and WP_045843631.1 and WP_045843851.1.
- ATP + 8 CoA + 6 FAD + 7 H2O + Hexadecenoate (n-C16:1) + 7 NAD+ -> 8 Acetyl-CoA + AMP + 6 FADH2 + 7 H+ + 7 NADH + Diphosphate in the cytosol. FAO11, encoded by WP_045842959.1 and WP_045843630.1 and WP_045843631.1 and WP_045843851.1.
- ATP + 8 CoA + 7 FAD + 7 H2O + Hexadecanoate (n-C16:0) + 7 NAD+ -> 8 Acetyl-CoA + AMP + 7 FADH2 + 7 H+ + 7 NADH + Diphosphate in the cytosol. Fatty acid oxidation (n-C16:0), encoded by WP_045842959.1 and WP_045843630.1 and WP_045843631.1 and WP_045843851.1.
- ATP + 9 CoA + 8 FAD + 8 H2O + 8 NAD+ + Octadecanoate (n-C18:0) -> 9 Acetyl-CoA + AMP + 8 FADH2 + 8 H+ + 8 NADH + Diphosphate in the cytosol. Fatty acid oxidation (octadecanoate), encoded by WP_045842959.1 and WP_045843630.1 and WP_045843631.1 and WP_045843851.1.
- 3 H+ + Malonyl-CoA + 2 NADPH + Octadecanoate (n-C18:0) -> CO2 + CoA + H2O + 2 NADP+ + Arachidic acid in the cytosol. FAS200, no gene assigned.

Genes: WP_045843517.1, WP_045843655.1, WP_045842959.1, WP_045843630.1, WP_045843631.1, WP_045843851.1

Subsystem: Fatty Acid Metabolism